One subsystem of EMBL GEMs Myroides injenensis M09 0166, a genome-scale metabolic model of Myroides injenensis M09 0166: 11 reactions and 16 genes.
The model file names no subsystems; reactions are grouped by the subsystem or pathway that their identifiers have in BiGG, VMH, KEGG or MetaCyc, so a group may be only a fragment of its pathway.

1. Cytochrome c oxidase, synechocystis (2 protons)
   4 H+ [cytosol] + 0.5 O2 [periplasm] + 2 Ferrocytochrome c6 [periplasm] -> 2 H+ [periplasm] + H2O [periplasm] + 2 Ferricytochrome c6 [periplasm]
   Genes: WP_010251936.1 and WP_010251938.1 and WP_010251972.1

2. L-Lactate dehydrogenase (ubiquinone), EC 1.1.2.3
   L-Lactate + Ubiquinone-8 -> Pyruvate + Ubiquinol-8  (cytosol)
   Genes: WP_010253359.1 and WP_010253361.1 and WP_010253364.1

3. Pyruvate oxidase
   H2O + Pyruvate + Ubiquinone-8 -> Acetate + CO2 + Ubiquinol-8  (cytosol)
   Genes: WP_010249357.1

4. L-Lactate dehydrogenase (menaquinone), EC 1.1.2.3
   L-Lactate + Menaquinone 8 -> Menaquinol 8 + Pyruvate  (cytosol)
   Genes: WP_010253359.1 and WP_010253361.1 and WP_010253364.1

5. NADH dehydrogenase (menaquinone-8 & 0 protons)
   H+ + Menaquinone 8 + NADH -> Menaquinol 8 + NAD+  (cytosol)
   Genes: WP_026038688.1

6. NADH dehydrogenase (ubiquinone-8 )
   H+ + NADH + Ubiquinone-8 -> NAD+ + Ubiquinol-8  (cytosol)
   Genes: WP_026038688.1

7. NADPH Quinone Reductase (Ubiquinone-8)
   H+ + NADPH + Ubiquinone-8 -> NADP+ + Ubiquinol-8  (cytosol)
   Genes: WP_010254947.1

8. QRr
   H+ + NADPH + Ubiquinone -> NADP+ + Ubiquinol  (cytosol)
   Genes: WP_010254455.1

9. Thioredoxin reductase (NADPH), EC 1.8.1.9
   H+ + NADPH + Oxidized thioredoxin -> NADP+ + Reduced thioredoxin  (cytosol)
   Genes: WP_010250236.1 or WP_010250689.1 or WP_010252800.1 or WP_010254510.1 or WP_010255053.1 or (WP_010249982.1 and WP_010250236.1)

10. NADH dehydrogenase (demethylmenaquinone-8 & 0 protons)
   2-Demethylmenaquinone 8 + H+ + NADH -> 2-Demethylmenaquinol 8 + NAD+  (cytosol)
   Genes: WP_026038688.1

11. Trimethylamine N-oxide reductase (demethylmenaquinol 8)
   2-Demethylmenaquinol 8 [cytosol] + H+ [extracellular space] + Trimethylamine N-oxide [extracellular space] -> 2-Demethylmenaquinone 8 [cytosol] + H2O [extracellular space] + Trimethylamine [extracellular space]

Genes: WP_010251936.1, WP_010251938.1, WP_010251972.1, WP_010253359.1, WP_010253361.1, WP_010253364.1, WP_026038688.1, WP_010254947.1, WP_010249357.1, WP_010254455.1, WP_010250236.1, WP_010250689.1, WP_010252800.1, WP_010254510.1, WP_010255053.1, WP_010249982.1

Subsystem: Oxidative Phosphorylation